Oxidative phosphorylation - Pasteurellaceae bacterium NI1060
KEGG pathway pban00190
Organism: Pasteurellaceae bacterium NI1060 (Prokaryotes > Bacteria > other Gammaproteobacteria > unclassified Pasteurellaceae)
Projected from a reference pathway through KEGG orthologs, so not all of it need apply to this organism.
Only part of this genome's gene assignments is listed here.
Class: Metabolism > Energy metabolism

[Reactions]
* Succinate + Quinone => Fumarate + Hydroquinone. Quinone + Succinate <=> Hydroquinone + Fumarate (R02164, EC 1.3.5.1). Catalysed by succinate dehydrogenase flavoprotein subunit: AC062_1752; succinate dehydrogenase iron-sulfur subunit: AC062_1751; succinate dehydrogenase subunit C: AC062_1750; succinate dehydrogenase subunit D: AC062_1749.

[Other genes on the map]
* AC062_0417: cytochrome bd ubiquinol oxidase subunit I [K00425; EC 7.1.1.7]
* AC062_0416: cytochrome bd ubiquinol oxidase subunit II [K00426; EC 7.1.1.7]
* AC062_2097: polyphosphate kinase [K00937; EC 2.7.4.1]
* AC062_1682: inorganic pyrophosphatase [K01507; EC 3.6.1.1]
* AC062_1035: F-type H+-transporting ATPase subunit a [K02108]
* AC062_1037: F-type H+-transporting ATPase subunit b [K02109]
* AC062_1036: F-type H+-transporting ATPase subunit c [K02110]
* AC062_1039: F-type H+/Na+-transporting ATPase subunit alpha [K02111; EC 7.1.2.2, 7.2.2.1]
* AC062_1041: F-type H+/Na+-transporting ATPase subunit beta [K02112; EC 7.1.2.2, 7.2.2.1]
* AC062_1038: F-type H+-transporting ATPase subunit delta [K02113]
* AC062_1042: F-type H+-transporting ATPase subunit epsilon [K02114]
* AC062_1040: F-type H+-transporting ATPase subunit gamma [K02115]
* AC062_1563: NADH:quinone reductase (non-electrogenic) [K03885; EC 1.6.5.9]

[Modules complete in this genome]
* Fumarate reductase, prokaryotes (M00150)
* F-type ATPase, prokaryotes and chloroplasts (M00157)
